Ubiquinone and other terpenoid-quinone biosynthesis - Dromaius novaehollandiae (emu)
KEGG pathway dne00130
Organism: Dromaius novaehollandiae (emu) (Eukaryotes > Animals > Birds > Palaeognathae)
Derived from the reference map by orthology, which does not show that the pathway is active here.
Class: Metabolism > Metabolism of cofactors and vitamins

Ubiquinone biosynthesis, eukaryotes, 4-hydroxybenzoate + polyprenyl-PP => ubiquinone (module M00128, complete in this genome)
(1) 4-Hydroxybenzoate + all-trans-Polyprenyl diphosphate => 4-Hydroxy-3-polyprenylbenzoate. all-trans-Polyprenyl diphosphate + 4-Hydroxybenzoate <=> 4-Hydroxy-3-polyprenylbenzoate + Diphosphate (R05000, EC 2.5.1.39). Catalysed by 4-hydroxybenzoate polyprenyltransferase: COQ2 (112990435).
(2) 4-Hydroxy-3-polyprenylbenzoate => 3,4-Dihydroxy-5-polyprenylbenzoate. 4-Hydroxy-3-polyprenylbenzoate + 2 Reduced [2Fe-2S] ferredoxin + Oxygen + 2 H+ <=> 3,4-Dihydroxy-5-polyprenylbenzoate + 2 Oxidized [2Fe-2S] ferredoxin + H2O (R08770, EC 1.14.15.45). Catalysed by 4-hydroxy-3-polyprenylbenzoate 5-hydroxylase / 2-methoxy-6-polyprenylphenol 4-hydroxylase: COQ6 (112995427).
(3) 3,4-Dihydroxy-5-polyprenylbenzoate => 3-Methoxy-4-hydroxy-5-polyprenylbenzoate. 3,4-Dihydroxy-5-polyprenylbenzoate + S-Adenosyl-L-methionine <=> 3-Methoxy-4-hydroxy-5-polyprenylbenzoate + S-Adenosyl-L-homocysteine (R08771, EC 2.1.1.114). Catalysed by polyprenyldihydroxybenzoate methyltransferase / 3-demethylubiquinol 3-O-methyltransferase: COQ3 (112996549).
(4) 3-Methoxy-4-hydroxy-5-polyprenylbenzoate => 2-Polyprenyl-6-methoxyphenol. 3-Methoxy-4-hydroxy-5-polyprenylbenzoate <=> 2-Polyprenyl-6-methoxyphenol + CO2 (R08772, EC 4.1.1.130). Catalysed by 4-hydroxy-3-methoxy-5-polyprenylbenzoate decarboxylase: COQ4 (112989563).
(5) 2-Polyprenyl-6-methoxyphenol => 2-Methoxy-6-all-trans-polyprenyl-1,4-benzoquinol. 2-Polyprenyl-6-methoxyphenol + 2 Reduced [2Fe-2S] ferredoxin + Oxygen + 2 H+ <=> 2-Methoxy-6-all-trans-polyprenyl-1,4-benzoquinol + 2 Oxidized [2Fe-2S] ferredoxin + H2O (R13426, EC 1.14.15.46). Catalysed by 4-hydroxy-3-polyprenylbenzoate 5-hydroxylase / 2-methoxy-6-polyprenylphenol 4-hydroxylase: COQ6.
(6) 2-Methoxy-6-all-trans-polyprenyl-1,4-benzoquinol => 5-Methoxy-2-methyl-3-(all-trans-polyprenyl)benzene-1,4-diol. S-Adenosyl-L-methionine + 2-Methoxy-6-all-trans-polyprenyl-1,4-benzoquinol <=> S-Adenosyl-L-homocysteine + 5-Methoxy-2-methyl-3-(all-trans-polyprenyl)benzene-1,4-diol (R09737, EC 2.1.1.201). Catalysed by 2-methoxy-6-polyprenyl-1,4-benzoquinol methylase: COQ5 (112994605).
(7) 5-Methoxy-2-methyl-3-(all-trans-polyprenyl)benzene-1,4-diol <=> 2-Polyprenyl-3-methyl-6-methoxy-1,4-benzoquinone. Reaction R13456. No gene is listed for this step.
(8) 2-Polyprenyl-3-methyl-6-methoxy-1,4-benzoquinone => 2-Polyprenyl-3-methyl-5-hydroxy-6-methoxy-1,4-benzoquinone. 2-Polyprenyl-3-methyl-6-methoxy-1,4-benzoquinone + NADH + Oxygen <=> 2-Polyprenyl-3-methyl-5-hydroxy-6-methoxy-1,4-benzoquinone + NAD+ + H2O (R13408, EC 1.14.13.253). Catalysed by 3-demethoxyubiquinone 3-hydroxylase (NADH): COQ7 (112990408).
(9) 2-Polyprenyl-3-methyl-5-hydroxy-6-methoxy-1,4-benzoquinone <=> Ubiquinone. 2-Polyprenyl-3-methyl-5-hydroxy-6-methoxy-1,4-benzoquinone + S-Adenosyl-L-methionine <=> Ubiquinone + S-Adenosyl-L-homocysteine (R08781, EC 2.1.1.64). Catalysed by polyprenyldihydroxybenzoate methyltransferase / 3-demethylubiquinol 3-O-methyltransferase: COQ3.

Further reactions
5-Methoxy-2-methyl-3-(all-trans-polyprenyl)benzene-1,4-diol => 3-Demethylubiquinol. 5-Methoxy-2-methyl-3-(all-trans-polyprenyl)benzene-1,4-diol + Reduced acceptor + Oxygen <=> 3-Demethylubiquinol + Acceptor + H2O (R12067, EC 1.14.99.60). Catalysed by 3-demethoxyubiquinol 3-hydroxylase: COQ7.
Phylloquinol => Vitamin K1 epoxide. Gla protein + Vitamin K1 epoxide + H2O <=> Gla protein precursor + Phylloquinol + CO2 + Oxygen (R05144, EC 4.1.1.90). Catalysed by vitamin K-dependent gamma-carboxylase: GGCX (112995819).
Vitamin K1 epoxide => Phylloquinone. Phylloquinone + Oxidized dithiothreitol + H2O <=> Vitamin K1 epoxide + Dithiothreitol (R03511, EC 1.17.4.4). Catalysed by vitamin-K-epoxide reductase (warfarin-sensitive): VKORC1L1 (112987420).
Links 2-Polyprenyl-3-methyl-6-methoxy-1,4-benzoquinone and 2-Polyprenyl-3-methyl-5-hydroxy-6-methoxy-1,4-benzoquinone. 2-Polyprenyl-3-methyl-6-methoxy-1,4-benzoquinone + Reduced acceptor + Oxygen <=> 2-Polyprenyl-3-methyl-5-hydroxy-6-methoxy-1,4-benzoquinone + Acceptor + H2O (R08775, EC 1.14.13.-). Catalysed by 3-demethoxyubiquinol 3-hydroxylase: COQ7.
Menaquinol => 2,3-Epoxymenaquinone. 2,3-Epoxymenaquinone + Gla protein + H2O <=> Menaquinol + Gla protein precursor + CO2 + Oxygen (R09991, EC 4.1.1.90). Catalysed by vitamin K-dependent gamma-carboxylase: GGCX.
2,3-Epoxymenaquinone => Menaquinone. 2,3-Epoxymenaquinone + Dithiothreitol <=> Menaquinone + Oxidized dithiothreitol + H2O (R09992, EC 1.17.4.4). Catalysed by vitamin-K-epoxide reductase (warfarin-sensitive): VKORC1L1.
L-Tyrosine => 3-(4-Hydroxyphenyl)pyruvate. L-Tyrosine + 2-Oxoglutarate <=> 3-(4-Hydroxyphenyl)pyruvate + L-Glutamate (R00734, EC 2.6.1.5). Catalysed by tyrosine aminotransferase: TAT (112985576).
3-(4-Hydroxyphenyl)pyruvate => Homogentisate. 3-(4-Hydroxyphenyl)pyruvate + Oxygen <=> Homogentisate + CO2 (R02521, EC 1.13.11.27). Catalysed by 4-hydroxyphenylpyruvate dioxygenase: HPD (112991800).
2-Hexaprenyl-3-methyl-5-hydroxy-6-methoxy-1,4-benzoquinone => Ubiquinone. 2-Hexaprenyl-3-methyl-5-hydroxy-6-methoxy-1,4-benzoquinone + S-Adenosyl-L-methionine <=> Ubiquinone-6 + S-Adenosyl-L-homocysteine (R02175, EC 2.1.1.64). Catalysed by polyprenyldihydroxybenzoate methyltransferase / 3-demethylubiquinol 3-O-methyltransferase: COQ3.
S-Adenosyl-L-methionine + 3-Demethylubiquinone-9 <=> S-Adenosyl-L-homocysteine + Ubiquinone-9 (R07235, EC 2.1.1.64). Catalysed by polyprenyldihydroxybenzoate methyltransferase / 3-demethylubiquinol 3-O-methyltransferase: COQ3.
2-Polyprenyl-6-methoxyphenol + Oxygen <=> 2-Polyprenyl-6-methoxy-1,4-benzoquinone + H2O (R08773, EC 1.14.13.-). Catalysed by 4-hydroxy-3-polyprenylbenzoate 5-hydroxylase / 2-methoxy-6-polyprenylphenol 4-hydroxylase: COQ6.
2-Polyprenyl-6-methoxy-1,4-benzoquinone + S-Adenosyl-L-methionine <=> 2-Polyprenyl-3-methyl-6-methoxy-1,4-benzoquinone + S-Adenosyl-L-homocysteine (R08774). Catalysed by 2-methoxy-6-polyprenyl-1,4-benzoquinol methylase: COQ5.

Modules complete in this genome
Ubiquinone biosynthesis, eukaryotes, 4-hydroxybenzoate + polyprenyl-PP => ubiquinone (M00128)
